Starch and sucrose metabolism - Klebsiella quasivariicola
KEGG pathway kqv00500
Organism: Klebsiella quasivariicola (Prokaryotes > Bacteria > Enterobacteria > Klebsiella)
The steps and any description are KEGG's general ones. This genome's genes are matched to them by orthology.
Only part of this genome's gene assignments is listed here.
Class: Metabolism > Carbohydrate metabolism

## Glycogen biosynthesis, glucose-1P => glycogen/starch (module M00854, complete in this genome)
Step 1: D-Glucose 1-phosphate => UDP-glucose. UTP + D-Glucose 1-phosphate <=> Diphosphate + UDP-glucose (R00289, EC 2.7.7.9). Catalysed by UTP--glucose-1-phosphate uridylyltransferase: B8P98_09265, galU (B8P98_11390).
Step 2: UDP-glucose => Amylose. Reaction R00292.
Step 3: From the substrate of step 1: D-Glucose 1-phosphate => ADP-glucose. ATP + D-Glucose 1-phosphate <=> Diphosphate + ADP-glucose (R00948, EC 2.7.7.27). Catalysed by glucose-1-phosphate adenylyltransferase: glgC (B8P98_01650).
Step 4: ADP-glucose => Amylose. Reaction R02421.
Step 5: Amylose <=> Starch (R02110, EC 2.4.1.18). Catalysed by 1,4-alpha-glucan branching enzyme: glgB (B8P98_01640).

## Glycogen degradation, glycogen => glucose-6P (module M00855, complete in this genome)
Step 1: Starch => D-Glucose 1-phosphate. Starch + Orthophosphate <=> Amylose + D-Glucose 1-phosphate (R02111, EC 2.4.1.1). Catalysed by 4-alpha-glucanotransferase: B8P98_01710; pullulanase: B8P98_22815; glycogen debranching enzyme: glgX (B8P98_01645).
Step 2: D-Glucose 1-phosphate <=> D-Glucose 6-phosphate (R08639, EC 5.4.2.2). Catalysed by phosphoglucomutase: B8P98_20095.

## Further reactions
D-Glucose => D-Glucose 6-phosphate. ATP + D-Glucose <=> ADP + D-Glucose 6-phosphate (R00299, EC 2.7.1.2). Catalysed by glucokinase: B8P98_08030.
alpha,alpha-Trehalose => D-Glucose. alpha,alpha-Trehalose + H2O <=> 2 D-Glucose (R00010, EC 3.2.1.28). Catalysed by alpha,alpha-trehalase: treF (B8P98_01270), treA (B8P98_10855).
D-Glucose 6-phosphate <=> D-Fructose 6-phosphate (R00771, EC 5.3.1.9). Catalysed by glucose-6-phosphate isomerase: B8P98_26145.
alpha,alpha'-Trehalose 6-phosphate => D-Glucose + D-Glucose 6-phosphate. H2O + alpha,alpha'-Trehalose 6-phosphate <=> D-Glucose + D-Glucose 6-phosphate (R00837, EC 3.2.1.93). Catalysed by trehalose-6-phosphate hydrolase: treC (B8P98_24840).
alpha,alpha-Trehalose => alpha,alpha'-Trehalose 6-phosphate. alpha,alpha-Trehalose + Protein N(pi)-phospho-L-histidine <=> alpha,alpha'-Trehalose 6-phosphate + Protein histidine (R02780, EC 2.7.1.201). Catalysed by sugar PTS system EIIA component: B8P98_07890.
Cellobiose => D-Glucose. Cellobiose + H2O <=> 2 D-Glucose (R00306, EC 3.2.1.21). Catalysed by beta-glucosidase: B8P98_09035.
Cellobiose => 6-Phospho-beta-D-glucosyl-(1,4)-D-glucose. Protein N(pi)-phospho-L-histidine + Cellobiose <=> Protein histidine + 6-Phospho-beta-D-glucosyl-(1,4)-D-glucose (R11172, EC 2.7.1.205). Catalysed by cellobiose PTS system EIIA component: B8P98_08180; cellobiose PTS system EIIB component: B8P98_00260, B8P98_16190; cellobiose PTS system EIIC component: B8P98_00255, B8P98_24010, celB (B8P98_24845).
6-Phospho-beta-D-glucosyl-(1,4)-D-glucose => D-Glucose 6-phosphate + D-Glucose. 6-Phospho-beta-D-glucosyl-(1,4)-D-glucose + H2O <=> D-Glucose + D-Glucose 6-phosphate (R00839, EC 3.2.1.86). Catalysed by 6-phospho-beta-glucosidase: B8P98_15800, B8P98_24850; 6-phospho-beta-glucosidase: B8P98_04785, B8P98_05900, B8P98_07325, B8P98_12685.
Cellodextrin => Cellobiose + D-Glucose. Cellodextrin + (n-2) H2O <=> (n-2) D-Glucose + Cellobiose (R02887, EC 3.2.1.21). Catalysed by beta-glucosidase: B8P98_09035.
Starch <=> Dextrin + Maltose (R02112, EC 3.2.1.1). Catalysed by alpha-amylase: B8P98_00975, B8P98_10220; maltose alpha-D-glucosyltransferase / alpha-amylase: B8P98_13330.
Maltose <=> alpha,alpha-Trehalose (R01557, EC 5.4.99.16). Catalysed by maltose alpha-D-glucosyltransferase / alpha-amylase: B8P98_13330.
Maltose => Maltose 6'-phosphate. Protein N(pi)-phospho-L-histidine + Maltose <=> Protein histidine + Maltose 6'-phosphate (R04111, EC 2.7.1.208). Catalysed by alpha-glucoside PTS system EIICB component: B8P98_00495; sugar PTS system EIIA component: B8P98_07890; maltose/glucose PTS system EIICB component: B8P98_14960, B8P98_15040.
Maltose => D-Glucose + Amylose. Amylose + n D-Glucose <=> n Maltose (R05196, EC 2.4.1.25). Catalysed by 4-alpha-glucanotransferase: B8P98_01710.
Maltodextrin => Maltose. Maltodextrin + H2O <=> Maltose (R11262, EC 3.2.1.1). Catalysed by alpha-amylase: B8P98_00975, B8P98_10220; maltose alpha-D-glucosyltransferase / alpha-amylase: B8P98_13330.
D-Fructose => D-Fructose 6-phosphate. ATP + D-Fructose <=> ADP + D-Fructose 6-phosphate (R00760, EC 2.7.1.4). Catalysed by fructokinase: B8P98_05770, B8P98_21880.
UDP-glucose => Cellulose. UDP-glucose + Cellulose <=> UDP + Cellulose (R02889, EC 2.4.1.12). Catalysed by cellulose synthase (UDP-forming): bcsA (B8P98_29025).
beta-D-Glucoside => D-Glucose. beta-D-Glucoside + H2O <=> D-Glucose + ROH (R03527, EC 3.2.1.21). Catalysed by beta-glucosidase: B8P98_09035.

## Modules complete in this genome
Glycogen degradation, glycogen => glucose-6P (M00855)
Glycogen biosynthesis, glucose-1P => glycogen/starch (M00854)
